Organism: Mus musculus (translated from human by orthology)

Regulation collected from pathway and interaction resources:
Ar (Androgen receptor) regulates transcription of [this gene product] [HTRIdb; PMID 20610535]
Binding partners, no direction known: Hgs [HINT, HuRI, IntAct; PMID 26871637, 32296183]; Otub2 [HuRI, IntAct; PMID 25416956, 31515488]; Rbfox1 [HuRI, IntAct; PMID 24722188, 32296183]

Target: Fam168a
Identifier: Q8BGZ2
Protein name: Protein FAM168A